# Cysteine and methionine metabolism - Rhodococcus jostii
KEGG pathway rha00270
Organism: Rhodococcus jostii (Prokaryotes > Bacteria > Actinomycetota > Rhodococcus)
The steps and any description are KEGG's general ones. This genome's genes are matched to them by orthology.
Class: Metabolism > Amino acid metabolism

[Methionine biosynthesis, aspartate => homoserine => methionine (module M00017, complete in this genome)]
Step 1: L-Aspartate => 4-Phospho-L-aspartate. ATP + L-Aspartate <=> ADP + 4-Phospho-L-aspartate (R00480, EC 2.7.2.4). Catalysed by aspartate kinase: ask (RHA1_ro04291).
Step 2: 4-Phospho-L-aspartate => L-Aspartate 4-semialdehyde. L-Aspartate 4-semialdehyde + Orthophosphate + NADP+ <=> 4-Phospho-L-aspartate + NADPH + H+ (R02291, EC 1.2.1.11). Catalysed by aspartate-semialdehyde dehydrogenase: asd (RHA1_ro04292).
Step 3: L-Aspartate 4-semialdehyde <=> L-Homoserine. L-Homoserine + NAD+ <=> L-Aspartate 4-semialdehyde + NADH + H+ (R01773, EC 1.1.1.3). Catalysed by homoserine dehydrogenase: thrA (RHA1_ro01488). Alternatively: L-Homoserine + NADP+ <=> L-Aspartate 4-semialdehyde + NADPH + H+ (R01775, EC 1.1.1.3). Catalysed by homoserine dehydrogenase: thrA.
Step 4: L-Homoserine <=> O-Succinyl-L-homoserine. Succinyl-CoA + L-Homoserine <=> CoA + O-Succinyl-L-homoserine (R01777, EC 2.3.1.46). Catalysed by homoserine O-acetyltransferase/O-succinyltransferase: metX1 (RHA1_ro06236), metX2 (RHA1_ro10186), RHA1_ro08186.
Step 5: O-Succinyl-L-homoserine => L-Cystathionine. O-Succinyl-L-homoserine + L-Cysteine <=> L-Cystathionine + Succinate (R03260, EC 2.5.1.48). Catalysed by cystathionine gamma-synthase: metB (RHA1_ro05845).
Step 6: From the product of step 3: L-Homoserine => O-Phospho-L-homoserine. ATP + L-Homoserine <=> ADP + O-Phospho-L-homoserine (R01771, EC 2.7.1.39). Catalysed by homoserine kinase: thrB (RHA1_ro01486).
Step 7: O-Phospho-L-homoserine => L-Cystathionine. Reaction R13363. No gene is listed for this step.
Step 8: L-Cystathionine => L-Homocysteine. L-Cystathionine + H2O <=> L-Homocysteine + Ammonia + Pyruvate (R01286, EC 4.4.1.13). Catalysed by cysteine-S-conjugate beta-lyase: RHA1_ro08885.
Step 9: L-Homocysteine => L-Methionine. 5-Methyltetrahydrofolate + L-Homocysteine <=> Tetrahydrofolate + L-Methionine (R00946, EC 2.1.1.13). Catalysed by 5-methyltetrahydrofolate--homocysteine methyltransferase: metH (RHA1_ro00859). Alternatively: 5-Methyltetrahydropteroyltri-L-glutamate + L-Homocysteine <=> Tetrahydropteroyltri-L-glutamate + L-Methionine (R04405, EC 2.1.1.14). Catalysed by 5-methyltetrahydropteroyltriglutamate--homocysteine methyltransferase: metE2 (RHA1_ro04928), metE1 (RHA1_ro02120).

[Methionine degradation (module M00035, complete in this genome)]
Step 1: L-Methionine => S-Adenosyl-L-methionine. Orthophosphate + Diphosphate + S-Adenosyl-L-methionine <=> ATP + L-Methionine + H2O (R00177, EC 2.5.1.6). Catalysed by S-adenosylmethionine synthetase: metK (RHA1_ro07158).
Step 2: S-Adenosyl-L-methionine => S-Adenosyl-L-homocysteine. S-Adenosyl-L-methionine + DNA cytosine <=> S-Adenosyl-L-homocysteine + 5-Methylcytosine in DNA (R04858, EC 2.1.1.37). Catalysed by DNA (cytosine-5)-methyltransferase 1: RHA1_ro04149.
Step 3: S-Adenosyl-L-homocysteine => L-Homocysteine. S-Adenosyl-L-homocysteine + H2O <=> Adenosine + L-Homocysteine (R00192, EC 3.13.2.1). Catalysed by adenosylhomocysteinase: ahcY (RHA1_ro06322).
Step 4: L-Serine + L-Homocysteine => L-Cystathionine. L-Serine + L-Homocysteine <=> L-Cystathionine + H2O (R01290, EC 4.2.1.22). Catalysed by cystathionine beta-synthase: RHA1_ro05843, RHA1_ro00594.

[Cysteine biosynthesis, serine => cysteine (module M00021, complete in this genome)]
Step 1: L-Serine <=> O-Acetyl-L-serine. L-Serine + Acetyl-CoA <=> O-Acetyl-L-serine + CoA (R00586, EC 2.3.1.30). Catalysed by serine O-acetyltransferase: RHA1_ro05440.
Step 2: O-Acetyl-L-serine + Hydrogen sulfide => L-Cysteine. O-Acetyl-L-serine + Hydrogen sulfide <=> L-Cysteine + Acetate (R00897, EC 2.5.1.47). Catalysed by cysteine synthase: RHA1_ro02027, RHA1_ro10436.

[Further reactions]
* S-Adenosylmethioninamine => 5'-Methylthioadenosine. S-Adenosylmethioninamine + Putrescine <=> 5'-Methylthioadenosine + Spermidine (R01920, EC 2.5.1.16). Catalysed by spermidine synthase: RHA1_ro02313.
* 5'-Methylthioadenosine => 5-Methylthio-D-ribose. 5'-Methylthioadenosine + H2O <=> Adenine + 5-Methylthio-D-ribose (R01401, EC 3.2.2.9). Catalysed by adenosylhomocysteine nucleosidase: RHA1_ro06433.
* 5'-Methylthioadenosine => S-Methyl-5-thio-D-ribose 1-phosphate. 5'-Methylthioadenosine + Orthophosphate <=> Adenine + S-Methyl-5-thio-D-ribose 1-phosphate (R01402, EC 2.4.2.28). Catalysed by 5'-methylthioadenosine phosphorylase: RHA1_ro02578, RHA1_ro04261; purine-nucleoside/S-methyl-5'-thioadenosine phosphorylase / adenosine deaminase: RHA1_ro01084.
* S-Adenosyl-L-homocysteine => S-Ribosyl-L-homocysteine. S-Adenosyl-L-homocysteine + H2O <=> S-Ribosyl-L-homocysteine + Adenine (R00194, EC 3.2.2.9). Catalysed by adenosylhomocysteine nucleosidase: RHA1_ro06433.
* L-Cystathionine <=> L-Cysteine. L-Cystathionine + H2O <=> L-Cysteine + Ammonia + 2-Oxobutanoate (R01001, EC 4.4.1.1). Catalysed by cystathionine gamma-lyase: RHA1_ro06506.
* Methanethiol => L-Methionine. O-Acetyl-L-homoserine + Methanethiol <=> L-Methionine + Acetate (R00651, EC 2.5.1.49). Catalysed by O-acetylhomoserine (thiol)-lyase: RHA1_ro05069, RHA1_ro01767, RHA1_ro06237.
* 5'-Methylthioadenosine => 5'-S-Methyl-5'-thioinosine. 5'-Methylthioadenosine + H2O <=> 5'-S-Methyl-5'-thioinosine + Ammonia (R09660, EC 3.5.4.31). Catalysed by 5-methylthioadenosine/S-adenosylhomocysteine deaminase: RHA1_ro04908.
* S-Inosyl-L-homocysteine => S-Adenosyl-L-homocysteine. S-Adenosyl-L-homocysteine + H2O <=> S-Inosyl-L-homocysteine + Ammonia (R00193, EC 3.5.4.28). Catalysed by 5-methylthioadenosine/S-adenosylhomocysteine deaminase: RHA1_ro04908.
* L-Homoserine => O-Acetyl-L-homoserine. Acetyl-CoA + L-Homoserine <=> CoA + O-Acetyl-L-homoserine (R01776, EC 2.3.1.31). Catalysed by homoserine O-acetyltransferase/O-succinyltransferase: metX1, metX2, RHA1_ro08186.
* O-Acetyl-L-homoserine => L-Homocysteine. O-Acetyl-L-homoserine + Hydrogen sulfide <=> L-Homocysteine + Acetate (R01287, EC 2.5.1.49). Catalysed by O-acetylhomoserine (thiol)-lyase: RHA1_ro05069, RHA1_ro01767, RHA1_ro06237.
* O-Acetyl-L-homoserine => L-Homocysteine. O-Acetyl-L-homoserine + Thiosulfate + Thioredoxin + H+ <=> L-Homocysteine + Sulfite + Thioredoxin disulfide + Acetate (R02026). Catalysed by cystathionine gamma-synthase: metB; O-acetylhomoserine (thiol)-lyase: RHA1_ro05069, RHA1_ro01767, RHA1_ro06237.
* O-Acetyl-L-homoserine => L-Cystathionine. O-Acetyl-L-homoserine + L-Cysteine <=> L-Cystathionine + Acetate (R03217, EC 2.5.1.48). Catalysed by cystathionine gamma-synthase: metB.
* O-Succinyl-L-homoserine => 2-Oxobutanoate. O-Succinyl-L-homoserine + H2O <=> 2-Oxobutanoate + Succinate + Ammonia (R00999, EC 2.5.1.48). Catalysed by cystathionine gamma-synthase: metB.
* 2-Oxobutanoate <=> (S)-2-Aminobutanoate. (S)-2-Aminobutanoate + 2-Oxoglutarate <=> 2-Oxobutanoate + L-Glutamate (R10991, EC 2.6.1.42). Catalysed by branched-chain amino acid aminotransferase: ilvE1 (RHA1_ro01147), ilvE3 (RHA1_ro04442), ilvE2 (RHA1_ro02970).
* (S)-2-Aminobutanoate => gamma-L-Glutamyl-L-2-aminobutyrate. ATP + L-Glutamate + (S)-2-Aminobutanoate <=> ADP + Orthophosphate + gamma-L-Glutamyl-L-2-aminobutyrate (R10993, EC 6.3.2.2). Catalysed by glutamate---cysteine ligase: RHA1_ro05700.
* O-Succinyl-L-homoserine => L-Homocysteine. O-Succinyl-L-homoserine + Hydrogen sulfide <=> L-Homocysteine + Succinate (R01288, EC 2.5.1.48, 2.5.1.-). Catalysed by cystathionine gamma-synthase: metB; O-succinylhomoserine sulfhydrylase: RHA1_ro02237.
* L-Cysteine <=> Pyruvate. L-Cysteine + H2O <=> Hydrogen sulfide + Pyruvate + Ammonia (R00782, EC 4.4.1.1, 4.4.1.13). Catalysed by cystathionine gamma-lyase: RHA1_ro06506; cysteine-S-conjugate beta-lyase: RHA1_ro08885.
* 3-Sulfino-L-alanine => 3-Sulfinylpyruvate. 3-Sulfino-L-alanine + 2-Oxoglutarate <=> 3-Sulfinylpyruvate + L-Glutamate (R02619, EC 2.6.1.1). Catalysed by aspartate aminotransferase: aspC (RHA1_ro03290).
* Mercaptopyruvate => Pyruvate. Mercaptopyruvate + Thioredoxin <=> Hydrogen sulfide + Pyruvate + Thioredoxin disulfide (R03105, EC 2.8.1.2). Catalysed by thiosulfate/3-mercaptopyruvate sulfurtransferase: RHA1_ro00329, RHA1_ro04856, RHA1_ro05373, RHA1_ro06285.
* L-Cysteine <=> Mercaptopyruvate. L-Cysteine + 2-Oxoglutarate <=> Mercaptopyruvate + Glutamate (R00896, EC 2.6.1.1). Catalysed by aspartate aminotransferase: aspC.
* L-Cysteate <=> 3-Sulfopyruvate. L-Cysteate + 2-Oxoglutarate <=> 3-Sulfopyruvate + L-Glutamate (R02433, EC 2.6.1.1). Catalysed by aspartate aminotransferase: aspC.
* L-Cystine => Thiocysteine. L-Cystine + H2O <=> Pyruvate + Ammonia + Thiocysteine (R02408, EC 4.4.1.1, 4.4.1.13). Catalysed by cystathionine gamma-lyase: RHA1_ro06506; cysteine-S-conjugate beta-lyase: RHA1_ro08885.
* L-Serine => Dehydroalanine. L-Serine <=> Dehydroalanine + H2O (R00590, EC 4.3.1.17). Catalysed by L-serine dehydratase: RHA1_ro05336, RHA1_ro01828, sdaA (RHA1_ro02934).
* O-Phospho-L-serine <=> 3-Phosphonooxypyruvate. O-Phospho-L-serine + 2-Oxoglutarate <=> 3-Phosphonooxypyruvate + L-Glutamate (R04173, EC 2.6.1.52). Catalysed by phosphoserine aminotransferase: serC (RHA1_ro04992).
* 3-Phosphonooxypyruvate <=> 3-Phospho-D-glycerate. 3-Phospho-D-glycerate + NAD+ <=> 3-Phosphonooxypyruvate + NADH + H+ (R01513, EC 1.1.1.95). Catalysed by D-3-phosphoglycerate dehydrogenase / 2-oxoglutarate reductase: serA2 (RHA1_ro06489), RHA1_ro08891, serA1 (RHA1_ro02903).
* O-Phospho-L-serine => L-Cysteine. O-Phospho-L-serine + Hydrogen sulfide <=> L-Cysteine + Orthophosphate (R07274, EC 2.5.1.47). Catalysed by cysteine synthase: RHA1_ro02027, RHA1_ro10436.
* (S)-3-Sulfolactate <=> 3-Sulfopyruvate. (S)-3-Sulfolactate + NAD+ <=> 3-Sulfopyruvate + NADH + H+ (R05693, EC 1.1.1.310). Catalysed by (S)-sulfolactate dehydrogenase: serA3 (RHA1_ro08844).
* (2R)-3-Sulfolactate <=> 3-Sulfopyruvate. (2R)-3-Sulfolactate + NAD+ <=> 3-Sulfopyruvate + NADH + H+ (R07136, EC 1.1.1.37). Catalysed by malate dehydrogenase: mdh (RHA1_ro06244).
* (2R)-3-Sulfolactate <=> 3-Sulfopyruvate. (2R)-3-Sulfolactate + NADP+ <=> 3-Sulfopyruvate + NADPH + H+ (R07137, EC 1.1.1.338). Catalysed by (2R)-3-sulfolactate dehydrogenase (NADP+): RHA1_ro08843.
* (2R)-3-Sulfolactate => HSO3- + Pyruvate. (2R)-3-Sulfolactate <=> Pyruvate + HSO3- (R07633, EC 4.4.1.24). Catalysed by (2R)-sulfolactate sulfo-lyase subunit alpha: suyB (RHA1_ro08848); (2R)-sulfolactate sulfo-lyase subunit beta: suyA (RHA1_ro08847).

[Modules complete in this genome]
* Cysteine biosynthesis, serine => cysteine (M00021)
* Methionine degradation (M00035)
* Cysteine biosynthesis, homocysteine + serine => cysteine (M00338)
* Methionine biosynthesis, aspartate => homoserine => methionine (M00017)
